IMP biosynthesis via salvage pathway in Trypanosoma brucei brucei TREU927

Class: Purine metabolism. Proteins placed by automatic annotation (unreviewed entries).

Sub-pathway: IMP from hypoxanthine
Step 1 of 1: hypoxanthine phosphoribosyltransferase (EC 2.4.2.8). Genes: Tb10.70.6540 (Q38C93), Tb10.70.6650 (Q38CA0)
  IMP + diphosphate = hypoxanthine + 5-phospho-alpha-D-ribose 1-diphosphate [RHEA:17973]

Not placed at a step:
Other members. Genes: Tb09.211.1320 (Q38E23)
